Autophagy - yeast - Penicillium psychrofluorescens
KEGG pathway ppsf04138
Organism: Penicillium psychrofluorescens (Eukaryotes > Fungi > Ascomycetes > Eurotiomycetes)
The steps and any description are KEGG's general ones. This genome's genes are matched to them by orthology.
Only part of this genome's gene assignments is listed here.
Class: Cellular Processes > Transport and catabolism

Autophagy is a non-selective and bulk intracellular degradation system of eukaryotic cells and is highly conserved from yeast to human. In this process, the double-membrane vesicle, known as autophagosome, is formed and sequesters organelles or portions of cytosol. The autophagosome is subsequently fused with the vacuole for breakdown by resident hydrolases, and the resulting metabolites are delivered for reuse. In yeast, nutrient withdrawal is the primary stimulus that induces autophagy. Autophagy plays a central role in normal development and cell homeostasis of yeast.

Interactions and regulation (reference wiring, genes placed by orthology)
- PFLUO_LOCUS4833/PFLUO_LOCUS801/rasB activates pkaC/PFLUO_LOCUS6317.
- pkaC/PFLUO_LOCUS6317 indirectly inhibits atg1 and PFLUO_LOCUS4738 by phosphorylation.
- PFLUO_LOCUS4738 activates atgI and atg1.
- atg1 activates atgI and atg2 by phosphorylation.
- atg2 activates atgI and PFLUO_LOCUS5184.
- atgI binds atg11.
- atgI activates PFLUO_LOCUS5184.
- PFLUO_LOCUS6963 binds tor.
- PFLUO_LOCUS7722 binds tor.
- The complex of atg1 + PFLUO_LOCUS537 + PFLUO_LOCUS1874 activates PFLUO_LOCUS537 by phosphorylation.
- PFLUO_LOCUS537 indirectly activates atg1.
- PFLUO_LOCUS5458 group (PFLUO_LOCUS5458, PFLUO_LOCUS5197, PFLUO_LOCUS1780, PFLUO_LOCUS3289, PFLUO_LOCUS5766, PFLUO_LOCUS634) activates atg11.
- lcb2/lcbA inhibits the complex of PFLUO_LOCUS6963 + tor + PFLUO_LOCUS7722.
- The complex of PFLUO_LOCUS6963 + tor + PFLUO_LOCUS7722 activates schA by phosphorylation.
- The complex of PFLUO_LOCUS6963 + tor + PFLUO_LOCUS7722 inhibits PFLUO_LOCUS4738 by phosphorylation.
- schA inhibits mpkA and PFLUO_LOCUS1380.
- mpkA inhibits pkaC/PFLUO_LOCUS6317 by phosphorylation.
- The complex of PFLUO_LOCUS5175 + PFLUO_LOCUS6963 + tor + PFLUO_LOCUS7722 + PFLUO_LOCUS7380 activates PFLUO_LOCUS5175 by phosphorylation.
- PFLUO_LOCUS5175 activates PFLUO_LOCUS7380.
- PFLUO_LOCUS7380 indirectly inhibits atg1 by dephosphorylation.
- PFLUO_LOCUS9174 inhibits PFLUO_LOCUS5175.
- PFLUO_LOCUS2053 binds PFLUO_LOCUS6328.
- PFLUO_LOCUS6328 activates 1-Phosphatidyl-D-myo-inositol by phosphorylation.
- PFLUO_LOCUS5206 indirectly inhibits 1-Phosphatidyl-1D-myo-inositol 3-phosphate.
- 1-Phosphatidyl-1D-myo-inositol 3-phosphate activates PFLUO_LOCUS5184.
- PFLUO_LOCUS7351 activates PFLUO_LOCUS6328.
- PFLUO_LOCUS5057 indirectly inhibits 1-Phosphatidyl-1D-myo-inositol 3-phosphate.
- PFLUO_LOCUS9204 activates PFLUO_LOCUS2526 and PFLUO_LOCUS6564.
- PFLUO_LOCUS7872 binds PFLUO_LOCUS2526.
- The complex of PFLUO_LOCUS2526 + PFLUO_LOCUS7872 indirectly activates PFLUO_LOCUS6564.
- The complex of PFLUO_LOCUS2526 + PFLUO_LOCUS7872 activates PFLUO_LOCUS6258.
- PFLUO_LOCUS6258 activates PFLUO_LOCUS6564.
- PFLUO_LOCUS843 activates PFLUO_LOCUS6564.
- PFLUO_LOCUS843 inhibits the complex of Phosphatidylethanolamine + PFLUO_LOCUS6564.

Genes
- lcb2 (300791331): serine palmitoyltransferase [K00654; EC 2.3.1.50]
- lcbA (300795045): serine palmitoyltransferase [K00654; EC 2.3.1.50]
- PFLUO_LOCUS6328 (300792372): phosphatidylinositol 3-kinase [K00914; EC 2.7.1.137]
- PFLUO_LOCUS5206 (300791126): inositol-polyphosphate multikinase [K00915; EC 2.7.1.140, 2.7.1.151]
- PFLUO_LOCUS2097 (300787672): translation initiation factor 2 subunit 1 [K03237]
- pkaC (300789841): protein kinase A [K04345; EC 2.7.11.11]
- PFLUO_LOCUS6317 (300792360): protein kinase A [K04345; EC 2.7.11.11]
- PFLUO_LOCUS7380 (300793541): serine/threonine-protein phosphatase 2A catalytic subunit [K04382; EC 3.1.3.16]
- mpkA (300795064): mitogen-activated protein kinase 7 [K04464; EC 2.7.11.24]
- PFLUO_LOCUS1780 (300787320): actin related protein 2/3 complex, subunit 5 [K05754]
- PFLUO_LOCUS3289 (300788996): actin related protein 2/3 complex, subunit 4 [K05755]
- PFLUO_LOCUS5766 (300791747): actin related protein 2/3 complex, subunit 3 [K05756]
- PFLUO_LOCUS634 (300792385): actin related protein 2/3 complex, subunit 2 [K05758]
- PFLUO_LOCUS4596 (300790448): vesicle-fusing ATPase [K06027; EC 3.6.4.6]
- PFLUO_LOCUS6496 (300792558): negative regulator of the PHO system [K06655; EC 2.7.11.22]
- PFLUO_LOCUS1334 (300786825): MFS transporter, UMF1 family [K06902]
- atg22-1 (300795578): MFS transporter, UMF1 family [K06902]
- tor (300789576): serine/threonine-protein kinase mTOR [K07203; EC 2.7.11.1]
- PFLUO_LOCUS6963 (300793077): regulatory associated protein of mTOR [K07204]
- PFLUO_LOCUS5057 (300790961): inositol-hexakisphosphate 5-kinase [K07756; EC 2.7.4.21]
- PFLUO_LOCUS4833 (300790712): GTPase KRas [K07827]
- PFLUO_LOCUS801 (300794241): GTPase KRas [K07827]
- rasB (300795512): GTPase KRas [K07827]
- rab7 (300791289): Ras-related protein Rab-7A [K07897; EC 3.6.5.2]
- PFLUO_LOCUS7722 (300793921): target of rapamycin complex subunit LST8 [K08266]
- atg1 (300794041): serine/threonine-protein kinase ULK2 [K08269; EC 2.7.11.1]
- atg11 (300792856): autophagy-related protein 11 [K08330]
- PFLUO_LOCUS4738 (300790606): autophagy-related protein 13 [K08331]
- PFLUO_LOCUS7351 (300793509): phosphoinositide-3-kinase, regulatory subunit 4 [K08333; EC 2.7.11.1]
- PFLUO_LOCUS2053 (300787624): beclin [K08334]
- PFLUO_LOCUS2526 (300788149): ubiquitin-like protein ATG12 [K08336]
- PFLUO_LOCUS9204 (300795568): ubiquitin-like modifier-activating enzyme ATG7 [K08337]
- PFLUO_LOCUS7872 (300794087): autophagy-related protein 5 [K08339]
- PFLUO_LOCUS6564 (300792634): GABA(A) receptor-associated protein [K08341]
- PFLUO_LOCUS843 (300794707): cysteine protease ATG4 [K08342; EC 3.4.22.-]
- PFLUO_LOCUS6258 (300792294): ubiquitin-like-conjugating enzyme ATG3 [K08343]
- PFLUO_LOCUS5880 (300791874): synaptobrevin homolog YKT6 [K08516]
- PFLUO_LOCUS3122 (300788812): vacuolar protein sorting-associated protein 45 [K12479]
- PFLUO_LOCUS537 (300791307): carbon catabolite-derepressing protein kinase [K12761; EC 2.7.11.1]
- PFLUO_LOCUS1380 (300786876): serine/threonine-protein kinase RIM15 [K12767; EC 2.7.11.36]
- PFLUO_LOCUS8051 (300794287): solute carrier family 36 (proton-coupled amino acid transporter) [K14209]
- PFLUO_LOCUS5458 (300791405): actin-related protein 2 [K17260]
- PFLUO_LOCUS5175 (300791091): immunoglobulin-binding protein 1 [K17606]
- PFLUO_LOCUS9174 (300795534): type 2A phosphatase activator TIP41 [K17607]
- atg15 (300789661): lipase ATG15 [K17900; EC 3.1.1.3]
- atg2 (300794941): autophagy-related protein 2 [K17906]
- atgI (300795050): autophagy-related protein 9 [K17907]
- PFLUO_LOCUS5184 (300791101): autophagy-related protein 18 [K17908]
- PFLUO_LOCUS5197 (300791115): actin-related protein 3 [K18584]
- schA (300787380): serine/threonine protein kinase SCH9 [K19800; EC 2.7.11.1]
- PFLUO_LOCUS968 (300796035): vacuolar protein sorting-associated protein 3 [K20177]
- PFLUO_LOCUS7183 (300793322): vacuolar protein sorting-associated protein 8 [K20178]
- PFLUO_LOCUS7440 (300793608): vacuolar protein sorting-associated protein 11 [K20179]
- vp16 (300791007): vacuolar protein sorting-associated protein 16 [K20180]
- PFLUO_LOCUS6056 (300792070): vacuolar protein sorting-associated protein 18 [K20181]
- PFLUO_LOCUS2342 (300787945): vacuolar protein sorting-associated protein 33A [K20182]
- PFLUO_LOCUS8330 (300794597): Vam6/Vps39-like protein vacuolar protein sorting-associated protein 39 [K20183]
- PFLUO_LOCUS6714 (300792801): vacuolar protein sorting-associated protein 41 [K20184]
- PFLUO_LOCUS2573 (300788201): vacuolar fusion protein MON1 [K20195]
- PFLUO_LOCUS1874 (300787424): SNF1-activating kinase 1 [K21157; EC 2.7.11.1]
- PFLUO_LOCUS3336 (300789049): PHO85 cyclin-5 [K21197]
